# Neuroactive ligand-receptor interaction - Bos taurus (cow)
KEGG pathway bta04080
Organism: Bos taurus (cow) (Eukaryotes > Animals > Mammals > Artiodactyla)
Projected from a reference pathway through KEGG orthologs, so not all of it need apply to this organism.
Class: Environmental Information Processing > Signaling molecules and interaction

Interactions and regulation (reference wiring, genes placed by orthology):
  Acetylcholine activates CHRM1 group (CHRM1, CHRM2, CHRM3, CHRM4, CHRM5).
  L-Adrenaline/L-Noradrenaline activates ADRA1A group (ADRA1A, ADRA1B, ADRA1D, ADRA2A, ADRA2B, ADRA2C, ADRB1, ADRB2, ADRB3).
  Dopamine activates DRD1 group (DRD1, DRD2, DRD3, DRD4, DRD5).
  GHRL activates GHSR.
  KISS1 activates KISS1R.
  POMC activates MC1R group (MC1R, MC2R, MC3R, MC4R, MC5R).
  PRSS2 group (PRSS2, PRSS1, F2, PLG, GZMA, GZMO, 615026 [PRSS1_2_3], 505658 [CTSG], 509956 [CTSG]) activates F2R group (F2R, F2RL1, F2RL2, F2RL3).
  UTS2/UTS2B activates UTS2R.
  AVP activates AVPR1A/AVPR1B/AVPR2.
  Anandamide/2-Arachidonoylglycerol activates CNR1/CNR2.
  2-Acetyl-1-alkyl-sn-glycero-3-phosphocholine activates PTAFR.
  CALCB group (CALCB, CALCA, ADM, ADM2, IAPP) activates CALCR/CALCRL.
  CRH group (CRH, UCN, UCN2, UCN3) activates CRHR1/CRHR2.
  Calcitonin activates CALCR/CALCRL.
  SLURP1 group (SLURP1, LYPD6, LYPD6B, LYNX1, PATE1, PATE3, PATE2, 112444892 [PATE]) activates CHRNA1 group (CHRNA1, CHRNA2, CHRNA3, CHRNA4, CHRNA5, CHRNA6, CHRNA7, CHRNA9, CHRNA10, CHRNB1, CHRNB2, CHRNB3, CHRNB4, CHRND, CHRNE, CHRNG, 112441549 [CHRNA10]).
  N-Acetylaspartylglutamate activates GRIN1 group (GRIN1, GRIN2A, GRIN2B, GRIN2C, GRIN2D, GRIN3A, GRIN3B).
  4-Aminobutanoate activates GABRA1 group (GABRA1, GABRA2, GABRA3, GABRA4, GABRA5, GABRA6, GABRB1, GABRB3, GABRB2, GABRD, GABRE, GABRG1, GABRG2, GABRG3, GABRP, GABRR1, GABRR2, GABRR3, GABRQ).
  Acetylcholine activates CHRNA1 group.
  Serotonin activates HTR1A group (HTR1A, HTR1B, HTR1D, HTR1E, HTR1F, HTR2A, HTR2B, HTR2C, HTR4, HTR5A, HTR5B, HTR6, HTR7).
  Histamine activates HRH1 group (HRH1, HRH2, HRH3, HRH4).
  Tyramine/Tryptamine/Octopamine activates TAAR8 group (TAAR8, TAAR4, TAAR5, TAAR9, TAAR3, TAAR2, TAAR6, TAAR1, 511136 [TAAR], 516101 [TAAR], 613867 [TAAR], 616737 [TAAR], 100336507 [TAAR], 100297846 [TAAR], 783380 [TAAR], 783649 [TAAR], 785080 [TAAR], 785256 [TAAR], 782807 [TAAR], 785502 [TAAR], 785236 [TAAR]).
  MLN activates MLNR.
  NMU/NMS activates NMUR1/NMUR2.
  NPFF/NPVF activates NPFFR1/NPFFR2.
  PRLH activates PRLHR.
  PMCH activates MCHR1/MCHR2.
  GNRH1 activates GNRHR.
  TRH activates TRHR/517901 [TRHR]/100847115 [TRHR].
  GIP activates GIPR.
  GCG activates GCGR.
  GCG activates GLP1R/GLP2R.
  ATP/UTP/ADP activates P2RX1 group (P2RX1, P2RX2, P2RX3, P2RX4, P2RX5, P2RX7, P2RX6).
  L-Glutamate activates GRIA1 group (GRIA1, GRIA2, GRIA3, GRIA4, GRIK1, GRIK2, GRIK3, GRIK4, GRIK5, GRID1, GRID2, GRIN1, GRIN2A, GRIN2B, GRIN2C, GRIN2D, GRIN3A, GRIN3B).
  L-Aspartate activates GRIA1 group.
  L-Cysteate activates GRIA1 group.
  L-Homocysteic acid activates GRIA1 group.
  APELA activates APLNR.
  AGT activates AGTR1/AGTR2.
  APLN activates APLNR.
  NPY group (NPY, PYY, PYY2, PPY) activates NPY1R group (NPY1R, NPY2R, NPY4R, NPY5R, GPR83).
  NPW/NPB activates NPBWR1/NPBWR2.
  NPS activates NPSR1.
  FSHB/CGA/787432 [FSHB] activates FSHR.
  LHB/CGA activates LHCGR.
  TSHB/CGA activates TSHR.
  GPHA2/GPHB5 activates TSHR.
  Melatonin activates MTNR1A/MTNR1B/GPR50.
  1-Acyl-sn-glycerol 3-phosphate activates LPAR4 group (LPAR4, LPAR1, LPAR2, LPAR3).
  GHRH activates GHRHR.
  PTH/PTH2 activates PTH1R/PTH2R.
  ADCYAP1 activates ADCYAP1R1.
  Glycine activates GLRA1 group (GLRA1, GLRA2, GLRA3, GLRB).
  beta-Alanine activates GLRA1 group.
  Taurine activates GLRA1 group.
  N-Arachidonyldopamine activates TRPV1.
  NMB/GRP activates NMBR group (NMBR, GRPR, BRS3, 112445811 [BRS3]).
  KNG1 activates BDKRB1/BDKRB2.
  C3 activates C3AR1.
  Bombesin activates NMBR group.
  NTS activates NTSR1/NTSR2.
  POMC group (POMC, PENK, PDYN, PNOC) activates OPRD1 group (OPRD1, OPRK1, OPRM1, OPRL1).
  QRFP activates QRFPR.
  Morphine activates OPRD1 group.
  Endomorphin-1/Endomorphin-2 activates OPRD1 group.
  Prostaglandin D2 activates PTGDR.
  Prostaglandin E2 activates PTGER1 group (PTGER1, PTGER2, PTGER3, PTGER4).
  Sphingosine 1-phosphate/Sphinganine 1-phosphate activates S1PR1 group (S1PR1, S1PR3, S1PR2, S1PR4, S1PR5).
  Leukotriene B4 activates LTB4R/LTB4R2.
  SCT activates SCTR.
  VIP activates VIPR1/VIPR2.
  N-Oleoyldopamine activates TRPV1.
  Anandamide activates TRPV1.
  Porphyrin activates TSPO.
  Palmitoylethanolamide activates TRPV1.
  C5 activates C5AR1.
  CCK activates CCKAR/CCKBR.
  VGF activates C3AR1.
  OXT activates OXTR.
  SST/CORT activates SSTR1 group (SSTR1, SSTR2, SSTR3, SSTR5).
  HCRT activates HCRTR1/HCRTR2.
  Prostaglandin F2alpha activates PTGFR.
  Prostaglandin I2 activates PTGIR.
  Thromboxane A2 activates TBXA2R.
  AGT activates MAS1.
  RLN3/INSL3/INSL5 activates RXFP1 group (RXFP1, RXFP2, RXFP3, RXFP4, 530472 [RXFP3]).
  L-Glutamate/L-Aspartate/L-Cysteate activates GRM1 group (GRM1, GRM2, GRM3, GRM4, GRM5, GRM6, GRM7, GRM8).
  GH1 activates GHR.
  Cortisol activates NR3C1.
  Triiodothyronine/Thyroxine activates THRA/THRB.
  EDN1/EDN2/EDN3 activates EDNRA/EDNRB.
  GAL activates GALR1/GALR2/GALR3.
  SPX activates GALR1/GALR2/GALR3.
  TAC1/TAC4 activates TACR1.
  TAC1 activates TACR2.
  TAC3 activates TACR3.
  Adenosine activates ADORA1 group (ADORA1, ADORA2A, ADORA2B, ADORA3).
  ATP/UTP/ADP activates P2RY2 group (P2RY2, P2RY1, P2RY4, P2RY6, LPAR6, P2RY10, LPAR4, GPR35, P2RY14, P2RY11, P2RY13, 101908107 [P2RY8], 112444479 [P2RY8], 132344462 [P2RY8]).
  Leukotriene C4/Leukotriene D4/Leukotriene E4 activates CYSLTR1/CYSLTR2.
  4-Aminobutanoate activates GABBR1/GABBR2/GPR156.
  LEP activates LEPR.
  PRL group (PRL, CSH2, PRP1, PRP3, PRP14, PRP6, PRP4, PRP9, PRP8, PRP2, 100298767 [PRL], PRP-VII) activates PRLR.
  Progesterone activates PGRMC2/PGRMC1.
  Progesterone activates PAQR6/PAQR9.
  Progesterone activates the complex of PGRMC2/PGRMC1 + TMEM97.

Genes:
  CHRM1 (281684): muscarinic acetylcholine receptor M1 [K04129]
  CHRM2 (522170): muscarinic acetylcholine receptor M2 [K04130]
  CHRM3 (281685): muscarinic acetylcholine receptor M3 [K04131]
  CHRM4 (512928): muscarinic acetylcholine receptor M4 [K04132]
  CHRM5 (281686): muscarinic acetylcholine receptor M5 [K04133]
  ADRA1A (282134): alpha-1A adrenergic receptor [K04135]
  ADRA1B (407140): alpha-1B adrenergic receptor [K04136]
  ADRA1D (539543): alpha-1D adrenergic receptor [K04137]
  ADRA2A (282135): alpha-2A adrenergic receptor [K04138]
  ADRA2B (516422): alpha-2B adrenergic receptor [K04139]
  ADRA2C (407139): alpha-2C adrenergic receptor [K04140]
  ADRB1 (281604): beta-1 adrenergic receptor [K04141]
  ADRB2 (281605): beta-2 adrenergic receptor [K04142]
  ADRB3 (281606): beta-3 adrenergic receptor [K04143]
  DRD1 (281125): D(1A) dopamine receptor [K04144]
  DRD2 (281126): D(2) dopamine receptor [K04145]
  DRD3 (537043): D(3) dopamine receptor [K04146]
  DRD4 (101906668): D(4) dopamine receptor [K04147]
  DRD5 (526221): D(1B) dopamine receptor [K05840]
  HRH1 (281231): histamine H1 receptor [K04149]
  HRH2 (521257): histamine H2 receptor isoform X4 [K04150]
  HRH3 (789851): histamine H3 receptor [K04151]
  HRH4 (783354): histamine H4 receptor [K04152]
  HTR1A (407137): 5-hydroxytryptamine receptor 1A [K04153]
  HTR1B (317707): 5-hydroxytryptamine receptor 1B [K04153]
  HTR1D (407136): 5-hydroxytryptamine receptor 1D [K04153]
  HTR1E (616356): 5-hydroxytryptamine receptor 1E [K04153]
  HTR1F (407196): 5-hydroxytryptamine receptor 1F [K04153]
  HTR2A (407230): 5-hydroxytryptamine receptor 2A [K04157]
  HTR2B (407135): 5-hydroxytryptamine receptor 2B [K04157]
  HTR2C (407134): 5-hydroxytryptamine receptor 2C [K04157]
  HTR4 (317708): 5-hydroxytryptamine receptor 4 [K04160]
  HTR5A (541200): 5-hydroxytryptamine receptor 5A [K04161]
  HTR5B (523484): 5-hydroxytryptamine receptor 5B [K04161]
  HTR6 (512167): 5-hydroxytryptamine receptor 6 [K04162]
  HTR7 (538510): 5-hydroxytryptamine receptor 7 isoform X1 [K04163]
  TAAR8 (505001): trace amine-associated receptor 8 [K05051]
  511136: trace amine-associated receptor 6 [K05051]
  516101: trace amine-associated receptor 8 [K05051]
  TAAR4 (522017): trace amine-associated receptor 4 [K05051]
  613867: trace amine-associated receptor 7a [K05051]
  616737: trace amine-associated receptor 6 [K05051]
  TAAR5 (509368): trace amine-associated receptor 5 [K05051]
  TAAR9 (785334): trace amine-associated receptor 9 [K05051]
  TAAR3 (785678): trace amine-associated receptor 3 [K05051]
  TAAR2 (785719): trace amine-associated receptor 2 [K05051]
  100336507: trace amine-associated receptor 7a [K05051]
  100297846: trace amine-associated receptor 7a [K05051]
  783380: trace amine-associated receptor 7a [K05051]
  783649: LOW QUALITY PROTEIN: trace amine-associated receptor 6 [K05051]
  785080: trace amine-associated receptor 6 [K05051]
  785256: trace amine-associated receptor 7a [K05051]
  782807: trace amine-associated receptor 7a [K05051]
  TAAR6 (783342): trace amine-associated receptor 6 [K05051]
  TAAR1 (104969593): trace amine-associated receptor 1 [K05051]
  785502: LOW QUALITY PROTEIN: trace amine-associated receptor 7a-like [K05051]
  785236: trace amine-associated receptor 6 [K05051]
  AGT (527114): angiotensinogen precursor [K09821]
  AGTR1 (281607): type-1 angiotensin II receptor [K04166]
  AGTR2 (407157): type-2 angiotensin II receptor [K04167]
  APLN (282143): apelin precursor [K05225]
  APELA (101905445): apelin receptor early endogenous ligand precursor [K25355]
  APLNR (615435): apelin receptor [K04174]
  NMB (506584): neuromedin-B precursor [K05223]
  GRP (615323): gastrin-releasing peptide precursor [K05224]
  NMBR (539776): neuromedin-B receptor [K04168]
  GRPR (532784): gastrin-releasing peptide receptor [K04169]
  BRS3 (539011): bombesin receptor subtype-3 [K04170]
  112445811: bombesin receptor subtype-3 [K04170]
  KNG1 (280833): kininogen-1 isoform II precursor [K03898]
  BDKRB1 (532119): B1 bradykinin receptor [K03915]
  BDKRB2 (538896): B2 bradykinin receptor [K03916]
  C3 (280677): complement C3 preproprotein [K03990]
  C3AR1 (540702): C3a anaphylatoxin chemotactic receptor [K04009]
  C5 (512045): complement C5a anaphylatoxin precursor [K03994]
  C5AR1 (493645): C5a anaphylatoxin chemotactic receptor 1 [K04010]
  VGF (618042): neurosecretory protein VGF [K25695]
  CCK (617510): cholecystokinin precursor [K05226]
  CCKAR (506207): cholecystokinin receptor type A [K04194]
  CCKBR (281665): gastrin/cholecystokinin type B receptor [K04195]
  EDN1 (281137): endothelin-1 precursor [K16366]
  EDN2 (319094): endothelin-2 precursor [K16367]
  EDN3 (513753): endothelin-3 precursor [K05227]
  EDNRA (281749): endothelin-1 receptor precursor [K04197]
  EDNRB (281750): endothelin receptor type B precursor [K04198]
  GAL (280799): galanin peptides preproprotein [K05244]
  SPX (509493): spexin precursor [K25694]
  GALR1 (539429): galanin receptor type 1 [K04230]
  GALR2 (618629): galanin receptor type 2 [K04231]
  GALR3 (788463): galanin receptor type 3 [K04232]
  GHRL (281192): appetite-regulating hormone precursor [K05254]
  GHSR (514203): growth hormone secretagogue receptor type 1 [K04284]
  KISS1 (615613): metastasis-suppressor KiSS-1 isoform X2 [K23140]
  KISS1R (528699): kiSS-1 receptor [K08374]
  POMC (281416): pro-opiomelanocortin precursor [K05228]
  MC1R (281298): melanocyte-stimulating hormone receptor [K04199]
  MC2R (281299): adrenocorticotropic hormone receptor [K04200]
  MC3R (505405): melanocortin receptor 3 [K04201]
  MC4R (281300): melanocortin receptor 4 [K04202]
  MC5R (507987): melanocortin receptor 5 [K04203]
  MLN (280860): promotilin precursor [K05265]
  MLNR (788867): motilin receptor [K05266]
  NMU (782109): neuromedin-U precursor [K05249]
  NMS (768331): neuromedin-S precursor [K25690]
  NMUR1 (100848851): neuromedin-U receptor 1 [K05052]
  NMUR2 (507439): neuromedin-U receptor 2 [K05053]
  NPFF (281354): pro-FMRFamide-related neuropeptide FF preproprotein [K05247]
  NPVF (281451): pro-FMRFamide-related neuropeptide VF precursor [K25692]
  NPFFR1 (540577): neuropeptide FF receptor 1 [K04240]
  NPFFR2 (530560): neuropeptide FF receptor 2 [K08375]
  NPS (104976005): neuropeptide S [K25691]
  NPSR1 (519486): neuropeptide S receptor [K08376]
  NPY (504216): pro-neuropeptide Y precursor [K05232]
  PYY (615800): peptide YY precursor [K05233]
  PYY2 (280905): caltrin precursor [K05233]
  PPY (280900): pancreatic polypeptide prohormone precursor [K05234]
  NPY1R (504813): neuropeptide Y receptor type 1 [K04204]
  NPY2R (281943): neuropeptide Y receptor type 2 [K04205]
  NPY4R (505889): neuropeptide Y receptor type 4 [K04206]
  NPY5R (781872): neuropeptide Y receptor type 5 [K04207]
  GPR83 (104968467): G-protein coupled receptor 83 [K04210]
  NPW (112444354): neuropeptide W [K23141]
  NPB (280880): neuropeptide B precursor [K05267]
  NPBWR1 (281207): neuropeptides B/W receptor type 1 [K05268]
  NPBWR2 (281208): neuropeptides B/W receptor type 2 [K08377]
  NTS (280881): neurotensin/neuromedin N precursor [K05235]
  NTSR1 (528416): neurotensin receptor type 1 [K04211]
  NTSR2 (539336): neurotensin receptor type 2 [K04212]
  PENK (281387): proenkephalin-A precursor [K18832]
  PDYN (281385): proenkephalin-B preproprotein [K15840]
  PNOC (281414): prepronociceptin precursor [K25696]
  OPRD1 (781956): delta-type opioid receptor [K04213]
  OPRK1 (540519): kappa-type opioid receptor isoform 1 [K04214]
  OPRM1 (281958): mu-type opioid receptor [K04215]
  OPRL1 (100296381): nociceptin receptor isoform 1 [K04216]
  QRFP (379045): orexigenic neuropeptide QRFP precursor [K25693]
  QRFPR (529752): pyroglutamylated RF-amide peptide receptor [K08378]
  HCRT (281222): hypocretin neuropeptide precursor precursor [K05246]
  HCRTR1 (282248): orexin/Hypocretin receptor type 1 [K04238]
  HCRTR2 (529603): orexin receptor type 2 [K04239]
  OXT (280888): oxytocin-neurophysin 1 preproprotein [K05243]
  OXTR (281371): oxytocin receptor [K04229]
  SST (280932): somatostatin precursor [K05237]
  CORT (781658): cortistatin preproprotein [K05238]
  SSTR1 (107131319): somatostatin receptor type 1 [K04217]
  SSTR2 (282083): somatostatin receptor type 2 [K04218]
  SSTR3 (518585): somatostatin receptor type 3 [K04219]
  SSTR5 (510344): somatostatin receptor type 5 [K04221]
  TAC1 (281512): protachykinin-1 preproprotein [K05239]
  TAC4 (101902680): tachykinin-4 isoform X2 [K05241]
  TACR1 (407133): substance-P receptor [K04222]
  TACR2 (282088): substance-K receptor [K04223]
  TAC3 (281513): tachykinin-3 precursor [K05240]
  TACR3 (404136): neuromedin-K receptor [K04224]
  UTS2 (100295833): urotensin-2 [K05248]
  UTS2B (614653): urotensin-2B isoform X1 [K24267]
  UTS2R (286969): urotensin-2 receptor [K04241]
  AVP (280728): vasopressin-neurophysin 2-copeptin preproprotein [K05242]
  AVPR1A (538439): vasopressin V1a receptor [K04226]
  AVPR1B (282861): vasopressin V1b receptor [K04227]
  AVPR2 (281642): vasopressin V2 receptor [K04228]
  F2 (280685): prothrombin precursor [K01313; EC 3.4.21.5]
  505658: cathepsin G isoform X1 [K01319; EC 3.4.21.20]
  509956: cathepsin G [K01319; EC 3.4.21.20]
  GZMA (539093): granzyme A precursor [K01352; EC 3.4.21.78]
  GZMO (407178): granzyme A precursor [K01352; EC 3.4.21.78]
  PLG (280897): plasminogen precursor [K01315; EC 3.4.21.7]
  PRSS2 (282603): anionic trypsin precursor [K01312; EC 3.4.21.4]
  PRSS1 (780933): serine protease 1 precursor [K01312; EC 3.4.21.4]
  615026: serine protease 1 [K01312; EC 3.4.21.4]
  F2R (526585): proteinase-activated receptor 1 precursor [K03914]
  F2RL1 (526525): proteinase-activated receptor 2 precursor [K04234]
  F2RL2 (512581): proteinase-activated receptor 3 precursor [K04235]
  F2RL3 (538963): proteinase-activated receptor 4 precursor [K04236]
  PRLH (286856): prolactin-releasing peptide precursor [K05269]
  PRLHR (510397): prolactin-releasing peptide receptor [K04314]
  PMCH (508013): pro-MCH precursor [K05229]
  MCHR1 (540119): melanin-concentrating hormone receptor 1 [K04320]
  MCHR2 (782111): LOW QUALITY PROTEIN: melanin-concentrating hormone receptor 2 [K05054]
  FSHB (281171): follitropin subunit beta precursor [K05250]
  787432: follitropin subunit beta [K05250]
  CGA (280749): glycoprotein hormones alpha chain precursor [K08522]
  FSHR (281172): follicle-stimulating hormone receptor precursor [K04247]
  LHB (280839): lutropin subunit beta precursor [K08521]
  LHCGR (281900): lutropin-choriogonadotropic hormone receptor precursor [K04248]
  TSHB (281552): thyrotropin subunit beta precursor [K05251]
  GPHA2 (617578): glycoprotein hormone alpha-2 precursor [K25483]
  GPHB5 (539408): glycoprotein hormone beta-5 [K25484]
  TSHR (281553): thyrotropin receptor precursor [K04249]
  PTGDR (515331): prostaglandin D2 receptor [K04332]
  PTGER1 (507437): prostaglandin E2 receptor EP1 subtype [K04258]
  PTGER2 (282329): prostaglandin E2 receptor EP2 subtype [K04259]
  PTGER3 (282330): prostaglandin E2 receptor EP3 subtype [K04260]
  PTGER4 (282331): prostaglandin E2 receptor EP4 subtype [K04261]
  PTGFR (282020): prostaglandin F2-alpha receptor [K04262]
  PTGIR (520278): prostacyclin receptor [K04263]
  TBXA2R (538783): thromboxane A2 receptor [K04264]
  ADORA1 (282133): adenosine receptor A1 [K04265]
  ADORA2A (617828): adenosine receptor A2a [K04266]
  ADORA2B (529760): adenosine receptor A2b [K04267]
  ADORA3 (780806): adenosine receptor A3 isoform 1 [K04268]
  P2RY2 (282638): P2Y purinoceptor 2 [K04269]
  P2RY1 (281963): P2Y purinoceptor 1 [K04270]
  P2RY4 (514653): P2Y purinoceptor 4 [K04271]
  P2RY6 (539703): P2Y purinoceptor 6 [K04272]
  LPAR6 (782518): lysophosphatidic acid receptor 6 [K04273]
  P2RY10 (515172): putative P2Y purinoceptor 10 [K04274]
  P2RY14 (767936): P2Y purinoceptor 14 [K04299]
  101908107: P2Y purinoceptor 8 [K08386]
  112444479: LOW QUALITY PROTEIN: P2Y purinoceptor 8-like [K08386]
  132344462: P2Y purinoceptor 8-like [K08386]
  P2RY11 (100533481): P2Y purinoceptor 11 [K08387]
  P2RY13 (782774): P2Y purinoceptor 13 [K08388]
  GPR35 (505056): G-protein coupled receptor 35 isoform X3 [K04276]
  CNR1 (100299449): cannabinoid receptor 1 [K04277]
  CNR2 (539769): cannabinoid receptor 2 [K04278]
  PTAFR (518283): platelet-activating factor receptor [K04279]
  GNRH1 (768325): progonadoliberin-1 precursor [K05252]
  GNRHR (281798): gonadotropin-releasing hormone receptor [K04280]
  TRH (613414): thyrotropin releasing hormone precursor [K05253]
  TRHR (281549): thyrotropin-releasing hormone receptor [K04282]
  517901: LOW QUALITY PROTEIN: thyrotropin-releasing hormone receptor-like [K04282]
  100847115: thyrotropin-releasing hormone receptor [K04282]
  MTNR1A (539948): melatonin receptor type 1A [K04285]
  MTNR1B (528665): melatonin receptor type 1B [K04286]
  GPR50 (530065): melatonin-related receptor [K04287]
  LPAR1 (281136): lysophosphatidic acid receptor 1 [K04289]
  LPAR2 (509748): lysophosphatidic acid receptor 2 [K04291]
  LPAR3 (532829): lysophosphatidic acid receptor 3 [K04294]
  LPAR4 (539738): lysophosphatidic acid receptor 4 [K04275]
  S1PR1 (281135): sphingosine 1-phosphate receptor 1 [K04288]
  S1PR2 (540305): sphingosine 1-phosphate receptor 2 [K04292]
  S1PR3 (539123): sphingosine 1-phosphate receptor 3 [K04290]
  S1PR4 (539534): sphingosine 1-phosphate receptor 4 [K04293]
  S1PR5 (517533): sphingosine 1-phosphate receptor 5 [K04295]
  LTB4R (613482): leukotriene B4 receptor 1 [K04296]
  LTB4R2 (513386): leukotriene B4 receptor 2 [K04297]
  MAS1 (783010): proto-oncogene Mas [K04303]
  RLN3 (100300034): relaxin-3 [K22000]
  INSL3 (281870): insulin-like 3 precursor [K21999]
  INSL5 (613480): insulin-like peptide INSL5 precursor [K22001]
  RXFP1 (532277): relaxin receptor 1 isoform X1 [K04306]
  RXFP2 (507053): relaxin receptor 2 precursor [K04307]
  RXFP3 (539509): relaxin-3 receptor 1 [K08397]
  530472: relaxin-3 receptor 1 [K08397]
  RXFP4 (450212): relaxin-3 receptor 2 [K08398]
  CYSLTR1 (782045): cysteinyl leukotriene receptor 1 [K04322]
  CYSLTR2 (540387): cysteinyl leukotriene receptor 2 [K04323]
  CALCB (514876): calcitonin precursor [K12332]
  CALCB (407218): calcitonin receptor-stimulating peptide 1 isoform b precursor [K12332]
  CALCA (614663): calcitonin gene-related peptide 2 precursor [K12332]
  ADM (280713): pro-adrenomedullin precursor [K12333]
  ADM2 (618896): protein ADM2 precursor [K25343]
  IAPP (100138011): islet amyloid polypeptide precursor [K08039]
  CALCR (613317): calcitonin receptor [K04576]
  CALCRL (527140): calcitonin gene-related peptide type 1 receptor precursor [K04577]
  CRH (280755): corticoliberin precursor [K05256]
  UCN (518336): urocortin precursor [K23142]
  UCN2 (751828): urocortin-2 [K05257]
  UCN3 (751573): urocortin-3 precursor [K05257]
  CRHR1 (281716): corticotropin-releasing factor receptor 1 precursor [K04578]
  CRHR2 (521831): corticotropin-releasing factor receptor 2 [K04579]
  GIP (511073): gastric inhibitory polypeptide precursor [K05258]
  GIPR (617879): gastric inhibitory polypeptide receptor isoform X1 [K04580]
  GCG (280802): pro-glucagon precursor [K05259]
  GCGR (515433): glucagon receptor precursor [K04583]
  GLP1R (517420): glucagon-like peptide 1 receptor [K04581]
  GLP2R (511942): glucagon-like peptide 2 receptor isoform X2 [K04582]
  GHRH (281191): somatoliberin precursor [K05260]
  GHRHR (281782): growth hormone-releasing hormone receptor precursor [K04584]
  PTH (280903): parathyroid hormone precursor [K05261]
  PTH2 (617680): tuberoinfundibular peptide of 39 residues precursor [K23143]
  PTH1R (507783): parathyroid hormone/parathyroid hormone-related peptide receptor precursor [K04585]
  PTH2R (524064): parathyroid hormone 2 receptor precursor [K04586]
  ADCYAP1 (615187): pituitary adenylate cyclase-activating polypeptide precursor [K05262]
  ADCYAP1R1 (319095): pituitary adenylate cyclase-activating polypeptide type I receptor precursor [K04587]
  SCT (104976311): secretin [K05263]
  SCTR (523291): secretin receptor precursor [K04588]
  VIP (280956): VIP peptides precursor [K05264]
  VIPR1 (535858): vasoactive intestinal polypeptide receptor 1 precursor [K04589]
  VIPR2 (790124): vasoactive intestinal polypeptide receptor 2 precursor [K04590]
  GRM1 (540485): metabotropic glutamate receptor 1 [K04603]
  GRM2 (519904): metabotropic glutamate receptor 2 precursor [K04605]
  GRM3 (541056): metabotropic glutamate receptor 3 precursor [K04606]
  GRM4 (790333): metabotropic glutamate receptor 4 isoform X1 [K04607]
  GRM5 (100336861): metabotropic glutamate receptor 5 isoform X1 [K04604]
  GRM6 (529656): metabotropic glutamate receptor 6 [K04608]
  GRM7 (535362): metabotropic glutamate receptor 7 precursor [K04609]
  GRM8 (538360): metabotropic glutamate receptor 8 [K04610]
  GABBR1 (513785): gamma-aminobutyric acid type B receptor subunit 1 isoform 2 precursor [K04615]
  GABBR2 (517040): gamma-aminobutyric acid type B receptor subunit 2 [K04615]
  GPR156 (539186): probable G-protein coupled receptor 156 [K04617]
  PAQR6 (516498): membrane progestin receptor delta [K26169]
  PAQR9 (522374): membrane progestin receptor epsilon [K26170]
  GRIN1 (100336579): glutamate receptor ionotropic, NMDA 1 isoform X1 [K05208]
  GRIN2A (524212): glutamate receptor ionotropic, NMDA 2A [K05209]
  GRIN2B (537804): glutamate receptor ionotropic, NMDA 2B precursor [K05210]
  GRIN2C (535158): glutamate receptor ionotropic, NMDA 2C precursor [K05211]
  GRIN2D (618181): glutamate receptor ionotropic, NMDA 2D [K05212]
  GRIN3A (100295209): glutamate receptor ionotropic, NMDA 3A precursor [K05213]
  GRIN3B (616000): glutamate receptor ionotropic, NMDA 3B [K05214]
  GABRA1 (780973): gamma-aminobutyric acid receptor subunit alpha-1 precursor [K05175]
  GABRA2 (282236): gamma-aminobutyric acid receptor subunit alpha-2 precursor [K05175]
  GABRA3 (282237): gamma-aminobutyric acid receptor subunit alpha-3 precursor [K05175]
  GABRA4 (282238): gamma-aminobutyric acid receptor subunit alpha-4 precursor [K05175]
  GABRA5 (523515): gamma-aminobutyric acid receptor subunit alpha-5 precursor [K05175]
  GABRA6 (539194): gamma-aminobutyric acid receptor subunit alpha-6 [K05175]
  GABRB1 (282239): gamma-aminobutyric acid receptor subunit beta-1 precursor [K05181]
  GABRB3 (529593): gamma-aminobutyric acid receptor subunit beta-3 precursor [K05181]
  GABRB2 (540657): gamma-aminobutyric acid receptor subunit beta-2 precursor [K05181]
  GABRD (508711): gamma-aminobutyric acid receptor subunit delta precursor [K05184]
  GABRE (524115): gamma-aminobutyric acid receptor subunit epsilon [K05185]
  GABRG1 (615885): gamma-aminobutyric acid receptor subunit gamma-1 precursor [K05186]
  GABRG2 (282240): gamma-aminobutyric acid receptor subunit gamma-2 precursor [K05186]
  GABRG3 (613670): gamma-aminobutyric acid receptor subunit gamma-3 isoform X1 [K05186]
  GABRP (517459): gamma-aminobutyric acid receptor subunit pi precursor [K05189]
  GABRR1 (521180): gamma-aminobutyric acid receptor subunit rho-1 [K05190]
  GABRR2 (522099): gamma-aminobutyric acid receptor subunit rho-2 precursor [K05190]
  GABRR3 (520166): gamma-aminobutyric acid receptor subunit rho-3 precursor [K05190]
  GABRQ (527180): gamma-aminobutyric acid receptor subunit theta precursor [K05192]
  SLURP1 (618706): secreted Ly-6/uPAR-related protein 1 [K23681]
  LYPD6 (100337491): ly6/PLAUR domain-containing protein 6 [K25367]
  LYPD6B (616612): ly6/PLAUR domain-containing protein 6B [K25368]
  LYNX1 (516158): ly-6/neurotoxin-like protein 1 precursor [K25369]
  PATE1 (100294908): prostate and testis expressed protein 1 isoform X1 [K25370]
  112444892: sperm acrosomal protein FSA-ACR.1-like [K25370]
  PATE3 (100847905): prostate and testis expressed protein 3 isoform X1 [K25370]
  PATE2 (100294754): prostate and testis expressed protein 2 [K25370]
  CHRNA1 (338070): acetylcholine receptor subunit alpha precursor [K04803]
  CHRNA2 (531838): neuronal acetylcholine receptor subunit alpha-2 precursor [K04804]
  CHRNA3 (282702): neuronal acetylcholine receptor subunit alpha-3 precursor [K04805]
  CHRNA4 (537251): neuronal acetylcholine receptor subunit alpha-4 precursor [K04806]
  CHRNA5 (282177): neuronal acetylcholine receptor subunit alpha-5 precursor [K04807]
  CHRNA6 (539113): neuronal acetylcholine receptor subunit alpha-6 isoform X1 [K04808]
  CHRNA7 (282178): neuronal acetylcholine receptor subunit alpha-7 precursor [K04809]
  CHRNA9 (521876): neuronal acetylcholine receptor subunit alpha-9 precursor [K04810]
  CHRNA10 (539128): neuronal acetylcholine receptor subunit alpha-10 [K04811]
  112441549: neuronal acetylcholine receptor subunit alpha-10 [K04811]
  CHRNB1 (282179): acetylcholine receptor subunit beta precursor [K04812]
  CHRNB2 (517519): neuronal acetylcholine receptor subunit beta-2 precursor [K04813]
  CHRNB3 (521702): neuronal acetylcholine receptor subunit beta-3 [K04814]
  CHRNB4 (282181): neuronal acetylcholine receptor subunit beta-4 precursor [K04815]
  CHRND (281687): acetylcholine receptor subunit delta precursor [K04816]
  CHRNE (281688): acetylcholine receptor subunit epsilon precursor [K04817]
  CHRNG (281689): acetylcholine receptor subunit gamma precursor [K04818]
  P2RX1 (514898): P2X purinoceptor 1 [K05215]
  P2RX2 (527499): P2X purinoceptor 2 [K05216]
  P2RX3 (530468): P2X purinoceptor 3 [K05217]
  P2RX4 (338036): P2X purinoceptor 4 [K05218]
  P2RX5 (338035): P2X purinoceptor 5 [K05219]
  P2RX7 (286814): P2X purinoceptor 7 [K05220]
  P2RX6 (618262): P2X purinoceptor 6 isoform X2 [K05221]
  GRIA1 (529618): glutamate receptor 1 precursor [K05197]
  GRIA2 (614283): glutamate receptor 2 isoform 1 precursor [K05198]
  GRIA3 (534626): glutamate receptor 3 precursor [K05199]
  GRIA4 (529904): glutamate receptor 4 precursor [K05200]
  GRIK1 (533760): glutamate receptor ionotropic, kainate 1 [K05201]
  GRIK2 (615226): glutamate receptor ionotropic, kainate 2 [K05202]
  GRIK3 (532553): glutamate receptor ionotropic, kainate 3 precursor [K05203]
  GRIK4 (526363): glutamate receptor ionotropic, kainate 4 precursor [K05204]
  GRIK5 (537698): glutamate receptor ionotropic, kainate 5 [K05205]
  GRID1 (100337106): glutamate receptor ionotropic, delta-1 isoform X1 [K05206]
  GRID2 (536367): glutamate receptor ionotropic, delta-2 [K05207]
  GLRA1 (281783): glycine receptor subunit alpha-1 precursor [K05193]
  GLRA2 (537660): glycine receptor subunit alpha-2 precursor [K05194]
  GLRA3 (541160): glycine receptor subunit alpha-3 isoform X1 [K05195]
  GLRB (281198): glycine receptor subunit beta precursor [K05196]
  TRPV1 (107131508): transient receptor potential cation channel subfamily V member 1 isoform X2 [K05222]
  TSPO (281033): translocator protein [K05770]
  NR3C1 (281946): glucocorticoid receptor [K05771]
  GH1 (280804): somatotropin precursor [K05438]
  GHR (280805): growth hormone receptor precursor [K05080]
  THRA (532621): thyroid hormone receptor alpha [K05547]
  THRB (788329): thyroid hormone receptor beta isoform X2 [K08362]
  LEP (280836): leptin precursor [K05424]
  LEPR (497205): leptin receptor [K05062]
  PRL (280901): prolactin precursor [K05439]
  100298767: chorionic somatomammotropin hormone 2 precursor [K05439]
  CSH2 (281097): chorionic somatomammotropin hormone 2 isoform 2 [K05439]
  PRP1 (281429): placental prolactin-related protein 1 precursor [K05439]
  PRP3 (281430): placental prolactin-related protein 3 precursor [K05439]
  PRP14 (282007): prolactin-related protein 14 precursor [K05439]
  PRP6 (404081): prolactin-related protein VI precursor [K05439]
  PRP4 (406200): placental prolactin-related protein 4 precursor [K05439]
  PRP-VII (497206): prolactin-related protein VII precursor [K05439]
  PRP9 (519859): prolactin-related protein IX precursor [K05439]
  PRP8 (613971): prolactin-related protein VIII precursor [K05439]
  PRP2 (790470): placental prolactin-related protein 2 precursor [K05439]
  PRLR (281422): prolactin receptor long isoform precursor [K05081]
  PGRMC2 (534021): membrane-associated progesterone receptor component 2 [K17278]
  PGRMC1 (317706): membrane-associated progesterone receptor component 1 [K17278]
  TMEM97 (511378): sigma intracellular receptor 2 [K26171]

Compounds on the reference map, across all species:
ATP; ADP; UDP; L-Glutamate; Glycine; L-Aspartate; UTP; beta-Alanine; Adenosine; Taurine; 4-Aminobutanoate; Histamine; Tryptamine; Progesterone; Tyramine; L-Cysteate; L-Noradrenaline; Prostaglandin E2; Prostaglandin F2alpha; 1-Acyl-sn-glycerol 3-phosphate; Prostaglandin D2; Cortisol; Serotonin; L-Adrenaline; Sphinganine 1-phosphate; Prostaglandin I2; Morphine; Melatonin; Thyroxine; Acetylcholine; Leukotriene B4; Leukotriene C4; Thromboxane A2; Triiodothyronine; Dopamine; Octopamine; 2-Acetyl-1-alkyl-sn-glycero-3-phosphocholine; Porphyrin; Leukotriene D4; Leukotriene E4; Sphingosine 1-phosphate; Lipoxin A4; Calcitonin; Anandamide; N-Acetylaspartylglutamate; N-Arachidonyldopamine; N-Oleoyldopamine; 2-Arachidonoylglycerol; Endomorphin-1; Endomorphin-2; Bombesin; L-Homocysteic acid; Palmitoylethanolamide
